A KEGG organism pathway
Organism: Pseudomonas zeae (Prokaryotes > Bacteria > other Gammaproteobacteria > Pseudomonas)
Projected from a reference pathway through KEGG orthologs, so not all of it need apply to this organism.

[Reactions]
UDP-N-acetyl-alpha-D-glucosamine => UDP-N-acetyl-3-(1-carboxyvinyl)-D-glucosamine. Phosphoenolpyruvate + UDP-N-acetyl-alpha-D-glucosamine <=> UDP-N-acetyl-3-(1-carboxyvinyl)-D-glucosamine + Orthophosphate (R00660, EC 2.5.1.7). Catalysed by UDP-N-acetylglucosamine 1-carboxyvinyltransferase: murA (HU754_005800).
UDP-N-acetyl-3-(1-carboxyvinyl)-D-glucosamine => UDP-N-acetylmuramate. UDP-N-acetylmuramate + NAD+ <=> UDP-N-acetyl-3-(1-carboxyvinyl)-D-glucosamine + NADH + H+ (R03191, EC 1.3.1.98). Catalysed by UDP-N-acetylmuramate dehydrogenase: murB (HU754_022020).
UDP-N-acetylmuramate => UDP-N-acetylmuramoyl-L-alanine. ATP + UDP-N-acetylmuramate + L-Alanine <=> ADP + Orthophosphate + UDP-N-acetylmuramoyl-L-alanine (R03193, EC 6.3.2.8). Catalysed by UDP-N-acetylmuramate--alanine ligase: murC (HU754_024750).
UDP-N-acetylmuramoyl-L-alanine => UDP-N-acetylmuramoyl-L-alanyl-D-glutamate. ATP + UDP-N-acetylmuramoyl-L-alanine + D-Glutamate <=> ADP + Orthophosphate + UDP-N-acetylmuramoyl-L-alanyl-D-glutamate (R02783, EC 6.3.2.9). Catalysed by UDP-N-acetylmuramoylalanine--D-glutamate ligase: murD (HU754_024765).
UDP-N-acetylmuramoyl-L-alanyl-gamma-D-glutamyl-L-lysine + D-Alanyl-D-alanine => UDPMurNAc(oyl-L-Ala-D-gamma-Glu-L-Lys-D-Ala-D-Ala). ATP + UDP-N-acetylmuramoyl-L-alanyl-gamma-D-glutamyl-L-lysine + D-Alanyl-D-alanine <=> ADP + Orthophosphate + UDPMurNAc(oyl-L-Ala-D-gamma-Glu-L-Lys-D-Ala-D-Ala) (R04573, EC 6.3.2.10). Catalysed by UDP-N-acetylmuramoyl-tripeptide--D-alanyl-D-alanine ligase: HU754_024775.
UDPMurNAc(oyl-L-Ala-D-gamma-Glu-L-Lys-D-Ala-D-Ala) + di-trans,poly-cis-Undecaprenyl phosphate => MurAc(oyl-L-Ala-D-gamma-Glu-L-Lys-D-Ala-D-Ala)-diphospho-undecaprenol. UDPMurNAc(oyl-L-Ala-D-gamma-Glu-L-Lys-D-Ala-D-Ala) + di-trans,poly-cis-Undecaprenyl phosphate <=> UMP + MurAc(oyl-L-Ala-D-gamma-Glu-L-Lys-D-Ala-D-Ala)-diphospho-undecaprenol (R05629, EC 2.7.8.13). Catalysed by phospho-N-acetylmuramoyl-pentapeptide-transferase: mraY (HU754_024770).
MurAc(oyl-L-Ala-D-gamma-Glu-L-Lys-D-Ala-D-Ala)-diphospho-undecaprenol => Undecaprenyl-diphospho-N-acetylmuramoyl-(N-acetylglucosamine)-L-alanyl-gamma-D-glutamyl-L-lysyl-D-alanyl-D-alanine. MurAc(oyl-L-Ala-D-gamma-Glu-L-Lys-D-Ala-D-Ala)-diphospho-undecaprenol + UDP-N-acetyl-alpha-D-glucosamine <=> Undecaprenyl-diphospho-N-acetylmuramoyl-(N-acetylglucosamine)-L-alanyl-gamma-D-glutamyl-L-lysyl-D-alanyl-D-alanine + UDP (R05662, EC 2.4.1.227). Catalysed by UDP-N-acetylglucosamine--N-acetylmuramyl-(pentapeptide) pyrophosphoryl-undecaprenol N-acetylglucosamine transferase: murG (HU754_024755).
UDP-N-acetylmuramoyl-L-alanyl-D-glutamate => UDP-N-acetylmuramoyl-L-alanyl-gamma-D-glutamyl-meso-2,6-diaminopimelate. ATP + UDP-N-acetylmuramoyl-L-alanyl-D-glutamate + meso-2,6-Diaminoheptanedioate <=> ADP + Orthophosphate + UDP-N-acetylmuramoyl-L-alanyl-gamma-D-glutamyl-meso-2,6-diaminopimelate (R02788, EC 6.3.2.13). Catalysed by UDP-N-acetylmuramoyl-L-alanyl-D-glutamate--2,6-diaminopimelate ligase: HU754_024780.
UDP-N-acetylmuramoyl-L-alanyl-gamma-D-glutamyl-meso-2,6-diaminopimelate + D-Alanyl-D-alanine => UDP-N-acetylmuramoyl-L-alanyl-D-glutamyl-6-carboxy-L-lysyl-D-alanyl-D-alanine. ATP + UDP-N-acetylmuramoyl-L-alanyl-gamma-D-glutamyl-meso-2,6-diaminopimelate + D-Alanyl-D-alanine <=> ADP + Orthophosphate + UDP-N-acetylmuramoyl-L-alanyl-D-glutamyl-6-carboxy-L-lysyl-D-alanyl-D-alanine (R04617, EC 6.3.2.10). Catalysed by UDP-N-acetylmuramoyl-tripeptide--D-alanyl-D-alanine ligase: HU754_024775.
UDP-N-acetylmuramoyl-L-alanyl-D-glutamyl-6-carboxy-L-lysyl-D-alanyl-D-alanine + di-trans,poly-cis-Undecaprenyl phosphate => Undecaprenyl-diphospho-N-acetylmuramoyl-L-alanyl-D-glutamyl-meso-2,6-diaminopimeloyl-D-alanyl-D-alanine. UDP-N-acetylmuramoyl-L-alanyl-D-glutamyl-6-carboxy-L-lysyl-D-alanyl-D-alanine + di-trans,poly-cis-Undecaprenyl phosphate <=> UMP + Undecaprenyl-diphospho-N-acetylmuramoyl-L-alanyl-D-glutamyl-meso-2,6-diaminopimeloyl-D-alanyl-D-alanine (R05630, EC 2.7.8.13). Catalysed by phospho-N-acetylmuramoyl-pentapeptide-transferase: mraY.
Undecaprenyl-diphospho-N-acetylmuramoyl-L-alanyl-D-glutamyl-meso-2,6-diaminopimeloyl-D-alanyl-D-alanine => Undecaprenyl-diphospho-N-acetylmuramoyl-(N-acetylglucosamine)-L-alanyl-D-glutamyl-meso-2,6-diaminopimeloyl-D-alanyl-D-alanine. Undecaprenyl-diphospho-N-acetylmuramoyl-L-alanyl-D-glutamyl-meso-2,6-diaminopimeloyl-D-alanyl-D-alanine + UDP-N-acetyl-alpha-D-glucosamine <=> Undecaprenyl-diphospho-N-acetylmuramoyl-(N-acetylglucosamine)-L-alanyl-D-glutamyl-meso-2,6-diaminopimeloyl-D-alanyl-D-alanine + UDP (R05032, EC 2.4.1.227). Catalysed by UDP-N-acetylglucosamine--N-acetylmuramyl-(pentapeptide) pyrophosphoryl-undecaprenol N-acetylglucosamine transferase: murG.
UDP-N-acetyl-3-(1-carboxyvinyl)-D-glucosamine => UDP-N-acetylmuramate. UDP-N-acetylmuramate + NADP+ <=> UDP-N-acetyl-3-(1-carboxyvinyl)-D-glucosamine + NADPH + H+ (R03192, EC 1.3.1.98). Catalysed by UDP-N-acetylmuramate dehydrogenase: murB.
D-Alanine <=> D-Alanyl-D-alanine. ATP + 2 D-Alanine <=> ADP + Orthophosphate + D-Alanyl-D-alanine (R01150, EC 6.3.2.4). Catalysed by D-alanine-D-alanine ligase: HU754_024745.
trans,trans-Farnesyl diphosphate => di-trans,poly-cis-Undecaprenyl diphosphate. trans,trans-Farnesyl diphosphate + 8 Isopentenyl diphosphate <=> di-trans,poly-cis-Undecaprenyl diphosphate + 8 Diphosphate (R06447, EC 2.5.1.31). Catalysed by undecaprenyl diphosphate synthase: uppS (HU754_007050).
di-trans,poly-cis-Undecaprenyl diphosphate => di-trans,poly-cis-Undecaprenyl phosphate. di-trans,poly-cis-Undecaprenyl diphosphate + H2O <=> di-trans,poly-cis-Undecaprenyl phosphate + Orthophosphate (R05627, EC 3.6.1.27). Catalysed by undecaprenyl-diphosphatase: HU754_015585, HU754_020365.

[Other genes on the map]
mtgA (HU754_028450): monofunctional biosynthetic peptidoglycan transglycosylase [K03814; EC 2.4.99.28]
HU754_003130: penicillin-binding protein 1A [K05366; EC 2.4.99.28, 3.4.16.4]
mrcB (HU754_025445): penicillin-binding protein 1B [K05365; EC 2.4.99.28, 3.4.16.4]
ftsW (HU754_024760): putative lipid II flippase FtsW [K03588; EC 2.4.99.28]
rodA (HU754_026545): rod shape-determining protein RodA [K05837; EC 2.4.99.28]
mrdA (HU754_020730): penicillin-binding protein 2 [K05515; EC 3.4.16.4]
mrdA (HU754_026550): penicillin-binding protein 2 [K05515; EC 3.4.16.4]
HU754_024785: penicillin-binding protein 2 [K03587; EC 3.4.16.4]
HU754_003990: D-alanyl-D-alanine carboxypeptidase [K07258; EC 3.4.16.4]
HU754_026530: D-alanyl-D-alanine carboxypeptidase [K07258; EC 3.4.16.4]
dacB (HU754_010555): D-alanyl-D-alanine carboxypeptidase/D-alanyl-D-alanine-endopeptidase [K07259; EC 3.4.16.4, 3.4.21.-]

The pathway described above: Peptidoglycan biosynthesis - Pseudomonas zeae
KEGG pathway pze00550
Class: Metabolism > Glycan biosynthesis and metabolism
